Purine nucleoside salvage in Casuarius casuarius

Class: Purine metabolism. Proteins placed by automatic annotation (unreviewed entries).

Member: purine-nucleoside phosphorylase (EC 2.4.2.1). Genes: Pnp (CASCAS_R07086, A0A7K8NQA7)
  guanosine + phosphate = alpha-D-ribose 1-phosphate + guanine [RHEA:13233]
  inosine + phosphate = alpha-D-ribose 1-phosphate + hypoxanthine [RHEA:27646]
  2'-deoxyinosine + phosphate = 2-deoxy-alpha-D-ribose 1-phosphate + hypoxanthine [RHEA:27750]
  2'-deoxyguanosine + phosphate = 2-deoxy-alpha-D-ribose 1-phosphate + guanine [RHEA:27738]
